Arginine biosynthesis in Aeromicrobium erythreum AR18

Genome GCF_001509405.1 (Actinomycetota); 12 of 12 orthologous groups present.

- ArgA, N-acetylglutamate synthase (COG1246; EC 2.3.1.1): Aeryth_RS11835 (WP_067858889.1, 169 aa), Aeryth_RS13725 (WP_067859846.1, 170 aa)
- ArgJ, Glutamate N-acetyltransferase (ornithine transacetylase) (COG1364; EC 2.3.1.1;EC 2.3.1.35): Aeryth_RS08470 (WP_067857214.1, 447 aa)
- ArgB, N-acetylglutamate kinase (COG0548; EC 2.7.2.8): Aeryth_RS08475 (WP_067857216.1, 326 aa)
- ArgC, N-acetyl-gamma-glutamylphosphate reductase (COG0002; EC 1.2.1.38): Aeryth_RS08465 (WP_067857212.1, 352 aa)
- ArgD, Acetylornithine aminotransferase (COG0160; EC 2.6.1.11): Aeryth_RS03425 (WP_067854664.1, 445 aa)
- ArgD, Acetylornithine aminotransferase (COG4992; EC 2.6.1.11;EC 2.6.1.17): Aeryth_RS08480 (WP_067861512.1, 406 aa), Aeryth_RS08560 (WP_067857263.1, 403 aa)
- ArgE, Acetylornithine deacetylase (COG0624; EC 3.5.1.16): Aeryth_RS00435 (WP_067853153.1, 408 aa), Aeryth_RS00575 (WP_067853222.1, 424 aa), Aeryth_RS01990 (WP_067853957.1, 421 aa), Aeryth_RS05670 (WP_067855773.1, 353 aa), Aeryth_RS09095 (WP_067857530.1, 436 aa), Aeryth_RS15020 (WP_067860370.1, 450 aa)
- CarA, Carbamoylphosphate synthase small subunit (COG0505; EC 6.3.5.5): Aeryth_RS09640 (WP_067857815.1, 395 aa)
- CarB, Carbamoylphosphate synthase large subunit (COG0458; EC 6.3.5.5): Aeryth_RS09635 (WP_067857812.1, 1106 aa)
- ArgF, Ornithine carbamoyltransferase (COG0078; EC 2.1.3.3): Aeryth_RS08485 (WP_067857218.1, 312 aa)
- ArgG, Argininosuccinate synthase (COG0137; EC 6.3.4.5): Aeryth_RS08460 (WP_067857205.1, 476 aa)
- ArgH, Argininosuccinate lyase (COG0165; EC 4.3.2.1): Aeryth_RS08495 (WP_067857232.1, 479 aa)
